Organism: Neorhizobium galegae bv. orientalis str. HAMBI 540. Proteins placed by automatic annotation (unreviewed entries).

Sub-pathway: UDP-N-acetyl-alpha-D-glucosamine from N-acetyl-alpha-D-glucosamine 1-phosphate
Step 1 of 1: UDP-N-acetylglucosamine diphosphorylase (EC 2.7.7.23); glucosamine-1-phosphate N-acetyltransferase (EC 2.3.1.157). Genes: glmU (RG540_CH17910, A0A068SNU6)
  N-acetyl-alpha-D-glucosamine 1-phosphate + UTP + H(+) = UDP-N-acetyl-alpha-D-glucosamine + diphosphate [RHEA:13509]
  alpha-D-glucosamine 1-phosphate + acetyl-CoA = N-acetyl-alpha-D-glucosamine 1-phosphate + CoA + H(+) [RHEA:13725]

Pathway: UDP-N-acetyl-alpha-D-glucosamine biosynthesis (nucleotide-sugar biosynthesis) in Neorhizobium galegae bv. orientalis str. HAMBI 540.
